# protein > targeting > nucleus

Organism: Physcomitrium patens
Source: MapMan bin assignment (MapMan 3, cosmoss V1.6)

Genes assigned to this bin (57):
Pp1s111_160V6.1, Pp1s119_54V6.1, Pp1s119_54V6.2, Pp1s11_49V6.1, Pp1s127_31V6.1, Pp1s143_122V6.1, Pp1s14_237V6.1, Pp1s14_82V6.1, Pp1s15_486V6.1, Pp1s165_51V6.1, Pp1s165_54V6.1, Pp1s18_87V6.1, Pp1s18_87V6.2, Pp1s191_136V6.1, Pp1s203_56V6.1, Pp1s207_106V6.1, Pp1s207_106V6.2, Pp1s207_33V6.1, Pp1s214_58V6.1, Pp1s217_84V6.1, Pp1s217_88V6.1, Pp1s217_88V6.2, Pp1s230_50V6.1, Pp1s257_34V6.1, Pp1s26_117V6.1,
Pp1s271_27V6.1, Pp1s276_77V6.1, Pp1s278_42V6.1, Pp1s315_38V6.1, Pp1s315_38V6.2, Pp1s315_38V6.3, Pp1s31_225V6.1, Pp1s332_31V6.1, Pp1s33_69V6.1, Pp1s355_42V6.1, Pp1s35_255V6.1, Pp1s41_175V6.1, Pp1s43_141V6.1, Pp1s51_62V6.1, Pp1s53_228V6.1, Pp1s54_273V6.1, Pp1s54_81V6.1, Pp1s55_322V6.1, Pp1s55_322V6.2, Pp1s55_322V6.3, Pp1s58_75V6.2, Pp1s5_110V6.1, Pp1s62_76V6.1, Pp1s63_171V6.1, Pp1s63_171V6.2,
Pp1s6_129V6.1, Pp1s6_137V6.1, Pp1s73_29V6.1, Pp1s75_164V6.1, Pp1s75_164V6.2, Pp1s79_179V6.1, Pp1s8_80V6.1

Identifier: 29.3.1
Parent bin: protein > targeting
